# Phenylalanine, tyrosine and tryptophan biosynthesis - Drosophila serrata
KEGG pathway dsr00400
Organism: Drosophila serrata (Eukaryotes > Animals > Insects > Diptera)
The steps and any description are KEGG's general ones. This genome's genes are matched to them by orthology.
Class: Metabolism > Amino acid metabolism

Reactions
- Phenylpyruvate <=> L-Phenylalanine. L-Phenylalanine + 2-Oxoglutarate <=> Phenylpyruvate + L-Glutamate (R00694, EC 2.6.1.1, 2.6.1.5). Catalysed by tyrosine aminotransferase: Tat (110180626); aspartate aminotransferase, cytoplasmic: Got1 (110189258); aspartate aminotransferase, mitochondrial: Got2 (110181292).
- 3-(4-Hydroxyphenyl)pyruvate <=> L-Tyrosine. L-Tyrosine + 2-Oxoglutarate <=> 3-(4-Hydroxyphenyl)pyruvate + L-Glutamate (R00734, EC 2.6.1.1, 2.6.1.5). Catalysed by tyrosine aminotransferase: Tat; aspartate aminotransferase, cytoplasmic: Got1; aspartate aminotransferase, mitochondrial: Got2.
- L-Phenylalanine => L-Tyrosine. Tetrahydrobiopterin + L-Phenylalanine + Oxygen <=> Dihydrobiopterin + L-Tyrosine + H2O (R01795, EC 1.14.16.1). Catalysed by phenylalanine-4-hydroxylase: Hn (110189122).
